Organism: Brassica rapa
Source: MapMan bin assignment (PLAZA 5.0)

Genes assigned to this bin (2):
- BraA02t07072Z
- BraA07t31691Z

MapMan bin: Cellular respiration > oxidative phosphorylation > NADH dehydrogenase complex > assembly > assembly factor (CIAF1)
Identifier: 2.4.1.5.1
Parent bin: Cellular respiration > oxidative phosphorylation > NADH dehydrogenase complex > assembly
